Organism: Aegilops tauschii
Source: MapMan bin assignment (PLAZA 5.0)

Plastidial (3):
AET0Gv20000300 AET1Gv20506700 AET4Gv20696400

Endoplasmic reticulum (11):
AET1Gv20332200 AET1Gv20669300 AET1Gv20678300 AET1Gv20740900 AET1Gv20766500 AET2Gv20467600 AET3Gv20751700 AET3Gv20825000 AET3Gv21092300 AET4Gv20137000 AET5Gv20251600

Mitochondrial lysophosphatidate (8):
AET2Gv20268600, AET3Gv20330700, AET3Gv20558800, AET3Gv20769000, AET4Gv20307000, AET4Gv20876400, AET5Gv20239300, AET5Gv21142200

Diacylglycerol kinase (7):
AET5Gv20294300, AET5Gv20216400, AET7Gv20953100, AET6Gv20862000, AET2Gv21172900, AET7Gv20735500, AET1Gv20580500

Lyso-glycerophospholipid acyltransferase (1):
AET2Gv21075100

MapMan bin: Lipid metabolism > glycerolipid biosynthesis > phosphatidate
Identifier: 5.2.1
Parent bin: Lipid metabolism > glycerolipid biosynthesis
Child terms with annotated genes: Lipid metabolism > glycerolipid biosynthesis > phosphatidate > plastidial phosphatidate biosynthesis (3); Lipid metabolism > glycerolipid biosynthesis > phosphatidate > endoplasmic reticulum phosphatidate biosynthesis (11); Lipid metabolism > glycerolipid biosynthesis > phosphatidate > mitochondrial lysophosphatidate biosynthesis (8); Lipid metabolism > glycerolipid biosynthesis > phosphatidate > diacylglycerol kinase (7); Lipid metabolism > glycerolipid biosynthesis > phosphatidate > lyso-glycerophospholipid acyltransferase (1)
